Lysine biosynthesis VI

Organism: Setaria viridis
Source: Plant Reactome R-SVI-1119419; GO: obsolete L-lysine biosynthetic process via diaminopimelate (GO:0009089)

Inferred computationally, by protein orthology, from the curated rice pathway; names of forms and residue numbers follow that pathway's proteins.

Parent pathway: Amino acid biosynthesis

Steps (the source gives no order; links and order are inferred where one step's product is used by another):

1. aspartate kinase plastidic
L-Asp + ATP => 4-Phospho-L-aspartate + ADP
Takes place in: plastid stroma
Enzyme or catalyst: aspartate kinase, aspartate kinase activity (EC 2.7.2.4)
Where:
  L-Asp = L-aspartate(1-)
  4-Phospho-L-aspartate = 4-phospho-L-aspartic acid
  aspartate kinase = any of LOC117838429, LOC117846378, LOC117857467, LOC117860486, LOC117843564
Next: step 2

2. aspartate-semialdehyde dehydrogenase plastidic
4-Phospho-L-aspartate + NADPH + H+ => L-Aspartate 4-semialdehyde + NADP+ + Pi
Takes place in: plastid stroma
Enzyme or catalyst: LOC117839402, aspartate-semialdehyde dehydrogenase (NADP+) activity (EC 1.2.1.11)
Where:
  L-Aspartate 4-semialdehyde = L-aspartic 4-semialdehyde
Follows, from another pathway: aspartate kinase (in Homoserine biosynthesis)
Next: step 3

3. dihydrodipicolinate synthase plastidic
L-Aspartate 4-semialdehyde + PYR => 2,3-Dihydrodipicolinate + 2 H2O
Takes place in: plastid stroma
Enzyme or catalyst: Homologues of dihydrodipicolinate synthase (LOC_OS04G18200.1), amine-lyase activity (EC 4.3.3)
Where:
  PYR = pyruvate
  2,3-Dihydrodipicolinate = (S)-2,3-dihydrodipicolinic acid
  Homologues of dihydrodipicolinate synthase (LOC_OS04G18200.1) = any of LOC117863950, LOC117851672, LOC117853025
Next: step 4

4. dihydrodipicolinate reductase plastidic
2,3-Dihydrodipicolinate + H+ + NAD(P)H => L-2,3,4,5-Tetrahydrodipicolinate + NAD(P)+
Takes place in: plastid stroma
Enzyme or catalyst: dihydrodipicolinate reductase, 4-hydroxy-tetrahydrodipicolinate reductase activity (EC 1.17.1.8)
Where:
  NAD(P)H = any of NADH, NADPH
  L-2,3,4,5-Tetrahydrodipicolinate = (S)-2,3,4,5-tetrahydrodipicolinate(2-)
  NAD(P)+ = any of NAD+, NADP+
  dihydrodipicolinate reductase = any of LOC117852815, LOC117840609, LOC117835592
Follows, from another pathway: dihydrodipicolinate synthase (in Lysine biosynthesis I)
Next: step 5

5. diaminopimelate aminotransferase plastidic
L-2,3,4,5-Tetrahydrodipicolinate + L-Glu + H2O => LL-2,6-Diaminopimelate + 2OG
Takes place in: plastid stroma
Enzyme or catalyst: diaminopimelate aminotransferase, transaminase activity (EC 2.6.1)
Where:
  L-Glu = L-glutamate(1-)
  LL-2,6-Diaminopimelate = LL-2,6-diaminopimelic acid
  2OG = 2-oxoglutarate(2-)
  diaminopimelate aminotransferase = any of LOC117838087, Homologues of diaminopimelate aminotransferase (LOC_Os03g18810)
  Homologues of diaminopimelate aminotransferase (LOC_Os03g18810) = any of LOC117846069, LOC117838073
Follows, from another pathway: dihydrodipicolinate reductase (in Lysine biosynthesis I)

6. diaminopimelate decarboxylase plastidic
H+ + meso-diaminopimelate => CO2 + L-Lys
Takes place in: plastid stroma
Enzyme or catalyst: LOC117847299, diaminopimelate decarboxylase activity (EC 4.1.1.20)
Where:
  meso-diaminopimelate = meso-2,6-diaminopimelic acid
  L-Lys = L-lysinium(1+)

Members (16): LOC117835592, LOC117838073, LOC117838087, LOC117838429, LOC117839402, LOC117840609, LOC117843564, LOC117846069, LOC117846378, LOC117847299, LOC117851672, LOC117852815, LOC117853025, LOC117857467, LOC117860486, LOC117863950